Ether lipid biosynthesis in Aptenodytes forsteri

Class: Glycerolipid metabolism. Proteins placed by automatic annotation (unreviewed entries).

Member: alkylglycerone-phosphate synthase (EC 2.5.1.26). Genes: AS27_06900 (A0A087R0Q2)
  a long chain fatty alcohol + a 1-acylglycerone 3-phosphate = a 1-O-alkylglycerone 3-phosphate + a long-chain fatty acid + H(+) [RHEA:36171]
  1-hexadecanoylglycerone 3-phosphate + a long-chain fatty acid = a 1-acylglycerone 3-phosphate + hexadecanoate [RHEA:40727]
  1-hexadecanoylglycerone 3-phosphate + hexadecan-1-ol = 1-O-hexadecylglycerone 3-phosphate + hexadecanoate + H(+) [RHEA:40659]
